Lipoprotein biosynthesis (diacylglyceryl transfer) in Sulfurimonas autotrophica DSM 16294

Class: Protein modification. Proteins placed by automatic annotation (unreviewed entries).

Member: phosphatidylglycerol--prolipoprotein diacylglyceryl transferase (EC 2.5.1.145). Genes: lgt (Saut_1548, E0UV13)
  L-cysteinyl-[prolipoprotein] + a 1,2-diacyl-sn-glycero-3-phospho-(1'-sn-glycerol) = an S-1,2-diacyl-sn-glyceryl-L-cysteinyl-[prolipoprotein] + sn-glycerol 1-phosphate + H(+) [RHEA:56712]
